Fatty acid metabolism in Saccharomyces cerevisiae S288C (part 1 of 2)
Subsystem of ecModel (Yeast-Species-GEMs, ec_Saccharomyces_cerevisiae_GEM), a genome-scale metabolic model of Saccharomyces cerevisiae S288C. It holds 246 reactions and 24 genes.

1. acetyl-CoA C-acyltransferase (palmitoyl-CoA) (No1) (r_0100No1)
   3-oxooctadecanoyl-CoA [peroxisome] + coenzyme A [peroxisome] + 1.8769e-05 prot_P27796 [cytoplasm] -> acetyl-CoA [peroxisome] + palmitoyl-CoA [peroxisome]
   Genes: POT1

2. acyl-CoA oxidase (hexadecanoyl-CoA) (No1) (r_0123No1)
   oxygen [peroxisome] + palmitoyl-CoA [peroxisome] + 3.2337e-05 prot_P13711 [cytoplasm] -> hexadec-2-enoyl-CoA [peroxisome] + hydrogen peroxide [peroxisome]
   Genes: POX1

3. fatty-acid--CoA ligase (hexadecanoate) (reversible) (No1) (r_0402_REVNo1)
   AMP [peroxisome] + diphosphate [peroxisome] + palmitoyl-CoA [peroxisome] + 0.00079271 prot_P39518 [cytoplasm] -> ATP [peroxisome] + coenzyme A [peroxisome] + palmitate [peroxisome]
   Genes: FAA2

4. fatty-acid--CoA ligase (hexadecanoate) (No1) (r_0402No1)
   ATP [peroxisome] + coenzyme A [peroxisome] + palmitate [peroxisome] + 0.00079271 prot_P39518 [cytoplasm] -> AMP [peroxisome] + diphosphate [peroxisome] + palmitoyl-CoA [peroxisome]
   Genes: FAA2

5. acetyl-CoA C-acyltransferase (tetracosanoyl-CoA) (No1) (r_0101No1)
   3-oxohexacosanoyl-CoA [peroxisome] + coenzyme A [peroxisome] + 1.8769e-05 prot_P27796 [cytoplasm] -> acetyl-CoA [peroxisome] + tetracosanoyl-CoA [peroxisome]
   Genes: POT1

6. acyl-CoA oxidase (tetracosanoyl-CoA) (No1) (r_2241No1)
   oxygen [peroxisome] + tetracosanoyl-CoA [peroxisome] + 3.2337e-05 prot_P13711 [cytoplasm] -> hydrogen peroxide [peroxisome] + trans-tetracos-2-enoyl-CoA [peroxisome]
   Genes: POX1

7. acetyl-CoA C-acyltransferase (myristoyl-CoA) (No1) (r_0102No1)
   3-oxopalmitoyl-CoA [peroxisome] + coenzyme A [peroxisome] + 1.8769e-05 prot_P27796 [cytoplasm] -> acetyl-CoA [peroxisome] + myristoyl-CoA [peroxisome]
   Genes: POT1

8. acyl-CoA oxidase (tetradecanoyl-CoA) (No1) (r_0125No1)
   myristoyl-CoA [peroxisome] + oxygen [peroxisome] + 3.2337e-05 prot_P13711 [cytoplasm] -> hydrogen peroxide [peroxisome] + trans-tetradec-2-enoyl-CoA [peroxisome]
   Genes: POX1

9. fatty-acid--CoA ligase (tetradecanoate) (reversible) (No1) (r_0412_REVNo1)
   AMP [peroxisome] + diphosphate [peroxisome] + myristoyl-CoA [peroxisome] + 0.00079271 prot_P39518 [cytoplasm] -> ATP [peroxisome] + coenzyme A [peroxisome] + myristate [peroxisome]
   Genes: FAA2

10. fatty-acid--CoA ligase (tetradecanoate) (No1) (r_0412No1)
   ATP [peroxisome] + coenzyme A [peroxisome] + myristate [peroxisome] + 0.00079271 prot_P39518 [cytoplasm] -> AMP [peroxisome] + diphosphate [peroxisome] + myristoyl-CoA [peroxisome]
   Genes: FAA2

11. acetyl-CoA C-acyltransferase (lauroyl-CoA) (No1) (r_0105No1)
   3-oxotetradecanoyl-CoA [peroxisome] + coenzyme A [peroxisome] + 1.8769e-05 prot_P27796 [cytoplasm] -> acetyl-CoA [peroxisome] + lauroyl-CoA [peroxisome]
   Genes: POT1

12. acyl-CoA oxidase (dodecanoyl-CoA) (No1) (r_0121No1)
   lauroyl-CoA [peroxisome] + oxygen [peroxisome] + 3.2337e-05 prot_P13711 [cytoplasm] -> hydrogen peroxide [peroxisome] + trans-dodec-2-enoyl-CoA [peroxisome]
   Genes: POX1

13. fatty-acid--CoA ligase (dodecanoate) (reversible) (No1) (r_0400_REVNo1)
   AMP [peroxisome] + diphosphate [peroxisome] + lauroyl-CoA [peroxisome] + 0.00079271 prot_P39518 [cytoplasm] -> ATP [peroxisome] + coenzyme A [peroxisome] + laurate [peroxisome]
   Genes: FAA2

14. fatty-acid--CoA ligase (dodecanoate) (No1) (r_0400No1)
   ATP [peroxisome] + coenzyme A [peroxisome] + laurate [peroxisome] + 0.00079271 prot_P39518 [cytoplasm] -> AMP [peroxisome] + diphosphate [peroxisome] + lauroyl-CoA [peroxisome]
   Genes: FAA2

15. acetyl-CoA C-acyltransferase (octanoyl-CoA) (No1) (r_0106No1)
   3-oxodecanoyl-CoA [peroxisome] + coenzyme A [peroxisome] + 1.8769e-05 prot_P27796 [cytoplasm] -> acetyl-CoA [peroxisome] + octanoyl-CoA [peroxisome]
   Genes: POT1

16. acyl-CoA oxidase (octanoyl-CoA) (No1) (r_2238No1)
   octanoyl-CoA [peroxisome] + oxygen [peroxisome] + 8.0051e-05 prot_P13711 [cytoplasm] -> hydrogen peroxide [peroxisome] + trans-oct-2-enoyl-CoA [peroxisome]
   Genes: POX1

17. fatty-acid--CoA ligase (octanoate) (reversible) (No1) (r_0410_REVNo1)
   AMP [peroxisome] + diphosphate [peroxisome] + octanoyl-CoA [peroxisome] + 0.00079271 prot_P39518 [cytoplasm] -> ATP [peroxisome] + coenzyme A [peroxisome] + octanoate [peroxisome]
   Genes: FAA2

18. fatty-acid--CoA ligase (octanoate) (No1) (r_0410No1)
   ATP [peroxisome] + coenzyme A [peroxisome] + octanoate [peroxisome] + 0.00079271 prot_P39518 [cytoplasm] -> AMP [peroxisome] + diphosphate [peroxisome] + octanoyl-CoA [peroxisome]
   Genes: FAA2

19. acetyl-CoA C-acyltransferase (decanoyl-CoA) (No1) (r_0107No1)
   3-oxolauroyl-CoA [peroxisome] + coenzyme A [peroxisome] + 1.8769e-05 prot_P27796 [cytoplasm] -> acetyl-CoA [peroxisome] + decanoyl-CoA [peroxisome]
   Genes: POT1

20. acyl-CoA oxidase (decanoyl-CoA) (No1) (r_0120No1)
   decanoyl-CoA [peroxisome] + oxygen [peroxisome] + 0.00018155 prot_P13711 [cytoplasm] -> hydrogen peroxide [peroxisome] + trans-dec-2-enoyl-CoA [peroxisome]
   Genes: POX1

21. fatty-acid--CoA ligase (decanoate) (reversible) (No1) (r_0399_REVNo1)
   AMP [peroxisome] + decanoyl-CoA [peroxisome] + diphosphate [peroxisome] + 0.00079271 prot_P39518 [cytoplasm] -> ATP [peroxisome] + coenzyme A [peroxisome] + decanoate [peroxisome]
   Genes: FAA2

22. fatty-acid--CoA ligase (decanoate) (No1) (r_0399No1)
   ATP [peroxisome] + coenzyme A [peroxisome] + decanoate [peroxisome] + 0.00079271 prot_P39518 [cytoplasm] -> AMP [peroxisome] + decanoyl-CoA [peroxisome] + diphosphate [peroxisome]
   Genes: FAA2

23. acyl-CoA oxidase (hexacosanoyl-CoA) (No1) (r_0122No1)
   hexacosanoyl-CoA [peroxisome] + oxygen [peroxisome] + 3.2337e-05 prot_P13711 [cytoplasm] -> hydrogen peroxide [peroxisome] + trans-hexacos-2-enoyl-CoA [peroxisome]
   Genes: POX1

24. enoyl-ACP reductase (butanoyl-ACP) (No1) (r_2151No1)
   H+ [mitochondrion] + NADPH [mitochondrion] + trans-but-2-enoyl-ACP [mitochondrion] + 0.0064599 prot_P38071 [cytoplasm] -> NADP(+) [mitochondrion] + butanoyl-ACP [mitochondrion]
   Genes: ETR1

25. B-ketoacyl-ACP synthase (3-oxo-hexanoyl-ACP) (No1) (r_2143No1)
   carboxyacetyl-ACP [mitochondrion] + H+ [mitochondrion] + butanoyl-ACP [mitochondrion] + 5.0413e-07 prot_P32463 [cytoplasm] + 5.0413e-07 prot_P39525 [cytoplasm] -> carbon dioxide [mitochondrion] + ACP1 [mitochondrion] + 3-oxo-hexanoyl-ACP [mitochondrion]
   Genes: CEM1 and ACP1

26. malonyl-CoA-ACP transacylase (No1) (r_0721No1)
   malonyl-CoA [mitochondrion] + ACP1 [mitochondrion] + 2.7778e-06 prot_P32463 [cytoplasm] + 2.7778e-06 prot_Q12283 [cytoplasm] -> carboxyacetyl-ACP [mitochondrion] + coenzyme A [mitochondrion]
   Genes: ACP1 and MCT1

27. B-ketoacyl-ACP synthase (acetoacetyl-ACP) (No1) (r_2142No1)
   acetyl-ACP [mitochondrion] + carboxyacetyl-ACP [mitochondrion] + H+ [mitochondrion] + 5.0413e-07 prot_P32463 [cytoplasm] + 5.0413e-07 prot_P39525 [cytoplasm] -> carbon dioxide [mitochondrion] + ACP1 [mitochondrion] + acetoacetyl-ACP [mitochondrion]
   Genes: CEM1 and ACP1

28. 3-oxoacyl-ACP reductase (3-hydroxybutanoyl-ACP) (No1) (r_2145No1)
   H+ [mitochondrion] + NADPH [mitochondrion] + acetoacetyl-ACP [mitochondrion] + 2.3641e-06 prot_P35731 [cytoplasm] -> NADP(+) [mitochondrion] + 3-hydroxybutanoyl-ACP [mitochondrion]
   Genes: OAR1

29. B-ketoacyl-ACP synthase (3-oxo-octanoyl-ACP) (No1) (r_2144No1)
   carboxyacetyl-ACP [mitochondrion] + H+ [mitochondrion] + hexanoyl-ACP [mitochondrion] + 5.0413e-07 prot_P32463 [cytoplasm] + 5.0413e-07 prot_P39525 [cytoplasm] -> carbon dioxide [mitochondrion] + ACP1 [mitochondrion] + 3-oxo-octanoyl-ACP [mitochondrion]
   Genes: CEM1 and ACP1

30. 3-oxoacyl-ACP reductase (3-hydroxyoctanoyl-ACP) (No1) (r_2147No1)
   H+ [mitochondrion] + NADPH [mitochondrion] + 3-oxo-octanoyl-ACP [mitochondrion] + 2.3641e-06 prot_P35731 [cytoplasm] -> NADP(+) [mitochondrion] + 3-hydroxyoctanoyl-ACP [mitochondrion]
   Genes: OAR1

31. malonyl-CoA-ACP transacylase (reversible) (No1) (r_0721_REVNo1)
   carboxyacetyl-ACP [mitochondrion] + coenzyme A [mitochondrion] + 0.00023148 prot_P32463 [cytoplasm] + 0.00023148 prot_Q12283 [cytoplasm] -> malonyl-CoA [mitochondrion] + ACP1 [mitochondrion]
   Genes: ACP1 and MCT1

32. 3-oxoacyl-ACP reductase (3-hydroxyhexanoyl-ACP) (No1) (r_2146No1)
   H+ [mitochondrion] + NADPH [mitochondrion] + 3-oxo-hexanoyl-ACP [mitochondrion] + 2.3641e-06 prot_P35731 [cytoplasm] -> NADP(+) [mitochondrion] + 3-hydroxyhexanoyl-ACP [mitochondrion]
   Genes: OAR1

33. enoyl-ACP reductase (hexanoyl-ACP) (No1) (r_2152No1)
   H+ [mitochondrion] + NADPH [mitochondrion] + trans-hex-2-enoyl-ACP [mitochondrion] + 0.0064599 prot_P38071 [cytoplasm] -> NADP(+) [mitochondrion] + hexanoyl-ACP [mitochondrion]
   Genes: ETR1

34. enoyl-ACP reductase (octanoyl-ACP) (No1) (r_2153No1)
   H+ [mitochondrion] + NADPH [mitochondrion] + trans-oct-2-enoyl-ACP [mitochondrion] + 0.0064599 prot_P38071 [cytoplasm] -> NADP(+) [mitochondrion] + octanoyl-ACP [mitochondrion]
   Genes: ETR1

35. acetyl-CoA C-acyltransferase (acetyl-CoA) (No1) (r_2283No1)
   coenzyme A [peroxisome] + acetoacetyl-CoA [peroxisome] + 1.8769e-05 prot_P27796 [cytoplasm] -> 2 acetyl-CoA [peroxisome]
   Genes: POT1

36. acetyl-CoA C-acyltransferase (butanoyl-CoA) (No1) (r_2284No1)
   coenzyme A [peroxisome] + 3-oxohexanoyl-CoA [peroxisome] + 1.8769e-05 prot_P27796 [cytoplasm] -> acetyl-CoA [peroxisome] + butanoyl-CoA [peroxisome]
   Genes: POT1

37. acyl-CoA oxidase (butanoyl-CoA) (No1) (r_2236No1)
   oxygen [peroxisome] + butanoyl-CoA [peroxisome] + 3.2337e-05 prot_P13711 [cytoplasm] -> hydrogen peroxide [peroxisome] + but-2-enoyl-CoA [peroxisome]
   Genes: POX1

38. acetyl-CoA C-acyltransferase (hexanoyl-CoA) (No1) (r_2285No1)
   coenzyme A [peroxisome] + 3-oxooctanoyl-CoA [peroxisome] + 1.8769e-05 prot_P27796 [cytoplasm] -> acetyl-CoA [peroxisome] + hexanoyl-CoA [peroxisome]
   Genes: POT1

39. acyl-CoA oxidase (hexanoyl-CoA) (No1) (r_2237No1)
   oxygen [peroxisome] + hexanoyl-CoA [peroxisome] + 3.2337e-05 prot_P13711 [cytoplasm] -> hydrogen peroxide [peroxisome] + trans-hex-2-enoyl-CoA [peroxisome]
   Genes: POX1

40. acetyl-CoA C-acyltransferase (stearoyl-CoA) (No1) (r_2286No1)
   coenzyme A [peroxisome] + 3-oxoicosanoyl-CoA [peroxisome] + 1.8769e-05 prot_P27796 [cytoplasm] -> acetyl-CoA [peroxisome] + stearoyl-CoA [peroxisome]
   Genes: POT1

41. acyl-CoA oxidase (octadecanoyl-CoA) (No1) (r_0124No1)
   oxygen [peroxisome] + stearoyl-CoA [peroxisome] + 3.2337e-05 prot_P13711 [cytoplasm] -> hydrogen peroxide [peroxisome] + trans-octadec-2-enoyl-CoA [peroxisome]
   Genes: POX1

42. fatty-acid--CoA ligase (octadecanoate), peroxisome (reversible) (No1) (r_2207_REVNo1)
   AMP [peroxisome] + diphosphate [peroxisome] + stearoyl-CoA [peroxisome] + 0.00079271 prot_P39518 [cytoplasm] -> ATP [peroxisome] + coenzyme A [peroxisome] + stearate [peroxisome]
   Genes: FAA2

43. fatty-acid--CoA ligase (octadecanoate), peroxisome (No1) (r_2207No1)
   ATP [peroxisome] + coenzyme A [peroxisome] + stearate [peroxisome] + 0.00079271 prot_P39518 [cytoplasm] -> AMP [peroxisome] + diphosphate [peroxisome] + stearoyl-CoA [peroxisome]
   Genes: FAA2

44. acetyl-CoA C-acyltransferase (icosanoyl-CoA) (No1) (r_2287No1)
   coenzyme A [peroxisome] + 3-oxodocosanoyl-CoA [peroxisome] + 1.8769e-05 prot_P27796 [cytoplasm] -> acetyl-CoA [peroxisome] + icosanoyl-CoA [peroxisome]
   Genes: POT1

45. acyl-CoA oxidase (icosanoyl-CoA) (No1) (r_2239No1)
   oxygen [peroxisome] + icosanoyl-CoA [peroxisome] + 3.2337e-05 prot_P13711 [cytoplasm] -> hydrogen peroxide [peroxisome] + trans-icos-2-enoyl-CoA [peroxisome]
   Genes: POX1

46. acetyl-CoA C-acyltransferase (docosanoyl-CoA) (No1) (r_2288No1)
   coenzyme A [peroxisome] + 3-oxotetracosanoyl-CoA [peroxisome] + 1.8769e-05 prot_P27796 [cytoplasm] -> acetyl-CoA [peroxisome] + docosanoyl-CoA [peroxisome]
   Genes: POT1

47. acyl-CoA oxidase (docosanoyl-CoA) (No1) (r_2240No1)
   oxygen [peroxisome] + docosanoyl-CoA [peroxisome] + 3.2337e-05 prot_P13711 [cytoplasm] -> hydrogen peroxide [peroxisome] + trans-docos-2-enoyl-CoA [peroxisome]
   Genes: POX1

48. acetyl-CoA C-acyltransferase (cis-tetradec-7-enoyl-CoA) (No1) (r_2289No1)
   coenzyme A [peroxisome] + 3-oxo-cis-hexadec-9-enoyl-CoA [peroxisome] + 1.8769e-05 prot_P27796 [cytoplasm] -> acetyl-CoA [peroxisome] + cis-tetradec-7-enoyl-CoA [peroxisome]
   Genes: POT1

49. acyl-CoA oxidase (cis-tetradec-7-enoyl-CoA) (No1) (r_2243No1)
   oxygen [peroxisome] + cis-tetradec-7-enoyl-CoA [peroxisome] + 3.2337e-05 prot_P13711 [cytoplasm] -> hydrogen peroxide [peroxisome] + trans-2,cis-7-tetradecadienoyl-CoA [peroxisome]
   Genes: POX1

50. acetyl-CoA C-acyltransferase (cis-dodec-5-enoyl-CoA) (No1) (r_2290No1)
   coenzyme A [peroxisome] + 3-oxo-cis-tetradec-7-enoyl-CoA [peroxisome] + 1.8769e-05 prot_P27796 [cytoplasm] -> acetyl-CoA [peroxisome] + cis-dodec-5-enoyl-CoA [peroxisome]
   Genes: POT1

51. acyl-CoA oxidase (cis-dodec-5-enoyl-CoA) (No1) (r_2244No1)
   oxygen [peroxisome] + cis-dodec-5-enoyl-CoA [peroxisome] + 3.2337e-05 prot_P13711 [cytoplasm] -> hydrogen peroxide [peroxisome] + trans-2,cis-5-dodecadienoyl-CoA [peroxisome]
   Genes: POX1

52. acetyl-CoA C-acyltransferase (cis-dec-3-enoyl-CoA) (No1) (r_2291No1)
   coenzyme A [peroxisome] + 3-oxo-cis-dodec-5-enoyl-CoA [peroxisome] + 1.8769e-05 prot_P27796 [cytoplasm] -> acetyl-CoA [peroxisome] + cis-dec-3-enoyl-CoA [peroxisome]
   Genes: POT1

53. acetyl-CoA C-acyltransferase (cis-hexadec-7-enoyl-CoA) (No1) (r_2292No1)
   coenzyme A [peroxisome] + 3-oxo-cis-octadec-9-enoyl-CoA [peroxisome] + 1.8769e-05 prot_P27796 [cytoplasm] -> acetyl-CoA [peroxisome] + cis-hexadec-7-enoyl-CoA [peroxisome]
   Genes: POT1

54. acyl-CoA oxidase (cis-hexadec-7-enoyl-CoA) (No1) (r_2246No1)
   oxygen [peroxisome] + cis-hexadec-7-enoyl-CoA [peroxisome] + 3.2337e-05 prot_P13711 [cytoplasm] -> hydrogen peroxide [peroxisome] + trans-2,cis-7-hexadecadienoyl-CoA [peroxisome]
   Genes: POX1

55. acetyl-CoA C-acyltransferase (cis-tetradec-5-enoyl-CoA) (No1) (r_2293No1)
   coenzyme A [peroxisome] + 3-oxo-cis-hexadec-7-enoyl-CoA [peroxisome] + 1.8769e-05 prot_P27796 [cytoplasm] -> acetyl-CoA [peroxisome] + cis-tetradec-5-enoyl-CoA [peroxisome]
   Genes: POT1

56. acyl-CoA oxidase (cis-tetradec-5-enoyl-CoA) (No1) (r_2247No1)
   oxygen [peroxisome] + cis-tetradec-5-enoyl-CoA [peroxisome] + 3.2337e-05 prot_P13711 [cytoplasm] -> hydrogen peroxide [peroxisome] + trans-2,cis-5-tetradecadienoyl-CoA [peroxisome]
   Genes: POX1

57. acetyl-CoA C-acyltransferase (cis-dodec-3-enoyl-CoA) (No1) (r_2294No1)
   coenzyme A [peroxisome] + 3-oxo-cis-tetradec-5-enoyl-CoA [peroxisome] + 1.8769e-05 prot_P27796 [cytoplasm] -> acetyl-CoA [peroxisome] + cis-dodec-3-enoyl-CoA [peroxisome]
   Genes: POT1

58. acetyl-CoA C-acetyltransferase (No1) (r_0103No1)
   2 acetyl-CoA + 3.0864e-07 prot_P41338 -> acetoacetyl-CoA + coenzyme A  (cytoplasm)
   Genes: ERG10

59. acetyl-CoA C-acetyltransferase (reversible) (No1) (r_0103_REVNo1)
   acetoacetyl-CoA + coenzyme A + 2.7778e-07 prot_P41338 -> 2 acetyl-CoA  (cytoplasm)
   Genes: ERG10

60. acetyl-CoA carboxylase, reaction (arm) (arm_r_0109)
   acetyl-CoA + ATP + bicarbonate -> pmet_r_0109  (cytoplasm)
   Genes: (BPL1 and HFA1) or (BPL1 and ACC1)

61. acetyl-CoA carboxylase, reaction (No1) (r_0109No1)
   4.5687e-05 prot_P32874 + pmet_r_0109 + 4.5687e-05 prot_P48445 -> ADP + H+ + malonyl-CoA + phosphate  (cytoplasm)
   Genes: BPL1 and HFA1

62. fatty-acyl-CoA synthase (n-C16:0CoA) (No1) (r_2140No1)
   acetyl-CoA + 21 H+ + 7 malonyl-CoA + 14 NADPH + 2.3148e-06 prot_P07149 + 2.3148e-06 prot_P19097 -> 7 carbon dioxide + 7 coenzyme A + 7 H2O + 14 NADP(+) + palmitoyl-CoA  (cytoplasm)
   Genes: FAS1 and FAS2

63. fatty-acyl-CoA synthase (n-C18:0CoA) (No1) (r_2141No1)
   acetyl-CoA + 24 H+ + 8 malonyl-CoA + 16 NADPH + 2.3148e-06 prot_P07149 + 2.3148e-06 prot_P19097 -> 8 carbon dioxide + 8 coenzyme A + 8 H2O + 16 NADP(+) + stearoyl-CoA  (cytoplasm)
   Genes: FAS1 and FAS2

64. acetyl-CoA carboxylase, reaction (No2) (r_0109No2)
   4.5687e-05 prot_Q00955 + pmet_r_0109 + 4.5687e-05 prot_P48445 -> ADP + H+ + malonyl-CoA + phosphate  (cytoplasm)
   Genes: BPL1 and ACC1

65. acetyl-CoA C-acetyltransferase (No1) (r_0104No1)
   2 acetyl-CoA [mitochondrion] + 3.0864e-07 prot_P41338 [cytoplasm] -> acetoacetyl-CoA [mitochondrion] + coenzyme A [mitochondrion]
   Genes: ERG10

66. acetyl-CoA C-acetyltransferase (reversible) (No1) (r_0104_REVNo1)
   acetoacetyl-CoA [mitochondrion] + coenzyme A [mitochondrion] + 2.7778e-07 prot_P41338 [cytoplasm] -> 2 acetyl-CoA [mitochondrion]
   Genes: ERG10

67. acetyl-Coa carboxylase (arm) (arm_r_0108)
   acetyl-CoA + ATP + bicarbonate -> pmet_r_0108  (mitochondrion)
   Genes: HFA1 or ACC1

68. acetyl-Coa carboxylase (No1) (r_0108No1)
   pmet_r_0108 [mitochondrion] + 2.354e-05 prot_P32874 [cytoplasm] -> ADP [mitochondrion] + H+ [mitochondrion] + malonyl-CoA [mitochondrion] + phosphate [mitochondrion]
   Genes: HFA1

69. acetyl-Coa carboxylase (No2) (r_0108No2)
   pmet_r_0108 [mitochondrion] + 2.354e-05 prot_Q00955 [cytoplasm] -> ADP [mitochondrion] + H+ [mitochondrion] + malonyl-CoA [mitochondrion] + phosphate [mitochondrion]
   Genes: ACC1

70. elongase I (3-oxotetradecanoyl-CoA) (No1) (r_2154No1)
   lauroyl-CoA [endoplasmic reticulum membrane] + malonyl-CoA [endoplasmic reticulum membrane] + H+ [endoplasmic reticulum membrane] + 3.8052e-05 prot_P39540 [cytoplasm] -> carbon dioxide [endoplasmic reticulum membrane] + coenzyme A [endoplasmic reticulum membrane] + 3-oxotetradecanoyl-CoA [endoplasmic reticulum membrane]
   Genes: ELO1

71. B-ketoacyl-CoA reductase ((S)-3-hydroxytetradecanoyl-CoA) (No1) (r_2161No1)
   H+ [endoplasmic reticulum membrane] + 3-oxotetradecanoyl-CoA [endoplasmic reticulum membrane] + NADPH [endoplasmic reticulum membrane] + 2.3641e-06 prot_P38286 [cytoplasm] -> NADP(+) [endoplasmic reticulum membrane] + (S)-3-hydroxytetradecanoyl-CoA [endoplasmic reticulum membrane]
   Genes: IFA38

72. B-hydroxyacyl-CoA dehydratase (trans-tetradec-2-enoyl-CoA) (No1) (r_2168No1)
   (S)-3-hydroxytetradecanoyl-CoA [endoplasmic reticulum membrane] + 2.9551e-10 prot_P40857 [cytoplasm] -> H2O [endoplasmic reticulum membrane] + trans-tetradec-2-enoyl-CoA [endoplasmic reticulum membrane]
   Genes: PHS1

73. trans-2-enoyl-CoA reductase (n-C14:0CoA) (No1) (r_2175No1)
   H+ [endoplasmic reticulum membrane] + NADPH [endoplasmic reticulum membrane] + trans-tetradec-2-enoyl-CoA [endoplasmic reticulum membrane] + 0.0064599 prot_Q99190 [cytoplasm] -> myristoyl-CoA [endoplasmic reticulum membrane] + NADP(+) [endoplasmic reticulum membrane]
   Genes: TSC13

74. elongase I (3-oxopalmitoyl-CoA) (No1) (r_2155No1)
   malonyl-CoA [endoplasmic reticulum membrane] + H+ [endoplasmic reticulum membrane] + myristoyl-CoA [endoplasmic reticulum membrane] + 2.0129e-05 prot_P39540 [cytoplasm] -> carbon dioxide [endoplasmic reticulum membrane] + coenzyme A [endoplasmic reticulum membrane] + 3-oxopalmitoyl-CoA [endoplasmic reticulum membrane]
   Genes: ELO1

75. B-ketoacyl-CoA reductase ((S)-3-hydroxypalmitoyl-CoA) (No1) (r_2162No1)
   H+ [endoplasmic reticulum membrane] + 3-oxopalmitoyl-CoA [endoplasmic reticulum membrane] + NADPH [endoplasmic reticulum membrane] + 2.3641e-06 prot_P38286 [cytoplasm] -> NADP(+) [endoplasmic reticulum membrane] + (S)-3-hydroxypalmitoyl-CoA [endoplasmic reticulum membrane]
   Genes: IFA38

76. B-hydroxyacyl-CoA dehydratase (trans-hexadec-2-enoyl-CoA) (No1) (r_2169No1)
   (S)-3-hydroxypalmitoyl-CoA [endoplasmic reticulum membrane] + 2.9551e-10 prot_P40857 [cytoplasm] -> H2O [endoplasmic reticulum membrane] + trans-hexadec-2-enoyl-CoA [endoplasmic reticulum membrane]
   Genes: PHS1

77. trans-2-enoyl-CoA reductase (n-C16:0CoA) (No1) (r_2176No1)
   H+ [endoplasmic reticulum membrane] + NADPH [endoplasmic reticulum membrane] + trans-hexadec-2-enoyl-CoA [endoplasmic reticulum membrane] + 0.0064599 prot_Q99190 [cytoplasm] -> palmitoyl-CoA [endoplasmic reticulum membrane] + NADP(+) [endoplasmic reticulum membrane]
   Genes: TSC13

78. elongase II (3-oxooctadecanoyl-CoA) (No1) (r_2156No1)
   malonyl-CoA [endoplasmic reticulum membrane] + H+ [endoplasmic reticulum membrane] + palmitoyl-CoA [endoplasmic reticulum membrane] + 3.8052e-05 prot_P25358 [cytoplasm] -> carbon dioxide [endoplasmic reticulum membrane] + coenzyme A [endoplasmic reticulum membrane] + 3-oxooctadecanoyl-CoA [endoplasmic reticulum membrane]
   Genes: ELO2

79. B-ketoacyl-CoA reductase (3-hydroxyoctadecanoyl-CoA) (No1) (r_2163No1)
   H+ [endoplasmic reticulum membrane] + 3-oxooctadecanoyl-CoA [endoplasmic reticulum membrane] + NADPH [endoplasmic reticulum membrane] + 2.3641e-06 prot_P38286 [cytoplasm] -> NADP(+) [endoplasmic reticulum membrane] + 3-hydroxyoctadecanoyl-CoA [endoplasmic reticulum membrane]
   Genes: IFA38

80. B-hydroxyacyl-CoA dehydratase (trans-octadec-2-enoyl-CoA) (No1) (r_2170No1)
   3-hydroxyoctadecanoyl-CoA [endoplasmic reticulum membrane] + 2.9551e-10 prot_P40857 [cytoplasm] -> H2O [endoplasmic reticulum membrane] + trans-octadec-2-enoyl-CoA [endoplasmic reticulum membrane]
   Genes: PHS1

81. trans-2-enoyl-CoA reductase (n-C18:0CoA) (No1) (r_2177No1)
   H+ [endoplasmic reticulum membrane] + NADPH [endoplasmic reticulum membrane] + trans-octadec-2-enoyl-CoA [endoplasmic reticulum membrane] + 0.0064599 prot_Q99190 [cytoplasm] -> stearoyl-CoA [endoplasmic reticulum membrane] + NADP(+) [endoplasmic reticulum membrane]
   Genes: TSC13

82. elongase II or III (3-oxoicosanoyl-CoA) (arm) (arm_r_2157)
   malonyl-CoA + H+ + stearoyl-CoA -> pmet_r_2157  (endoplasmic reticulum membrane)
   Genes: ELO2 or ELO3

83. elongase II or III (3-oxoicosanoyl-CoA) (No1) (r_2157No1)
   3.8052e-05 prot_P25358 [cytoplasm] + pmet_r_2157 [endoplasmic reticulum membrane] -> carbon dioxide [endoplasmic reticulum membrane] + coenzyme A [endoplasmic reticulum membrane] + 3-oxoicosanoyl-CoA [endoplasmic reticulum membrane]
   Genes: ELO2

84. B-ketoacyl-CoA reductase (3-hydroxyicosanoyl-CoA) (No1) (r_2164No1)
   H+ [endoplasmic reticulum membrane] + 3-oxoicosanoyl-CoA [endoplasmic reticulum membrane] + NADPH [endoplasmic reticulum membrane] + 2.3641e-06 prot_P38286 [cytoplasm] -> NADP(+) [endoplasmic reticulum membrane] + 3-hydroxyicosanoyl-CoA [endoplasmic reticulum membrane]
   Genes: IFA38

85. B-hydroxyacyl-CoA dehydratase (trans-icos-2-enoyl-CoA) (No1) (r_2171No1)
   3-hydroxyicosanoyl-CoA [endoplasmic reticulum membrane] + 2.9551e-10 prot_P40857 [cytoplasm] -> H2O [endoplasmic reticulum membrane] + trans-icos-2-enoyl-CoA [endoplasmic reticulum membrane]
   Genes: PHS1

86. trans-2-enoyl-CoA reductase (n-C20:0CoA) (No1) (r_2178No1)
   H+ [endoplasmic reticulum membrane] + NADPH [endoplasmic reticulum membrane] + trans-icos-2-enoyl-CoA [endoplasmic reticulum membrane] + 0.0064599 prot_Q99190 [cytoplasm] -> icosanoyl-CoA [endoplasmic reticulum membrane] + NADP(+) [endoplasmic reticulum membrane]
   Genes: TSC13

87. elongase II or III (3-oxodocosanoyl-CoA) (arm) (arm_r_2158)
   malonyl-CoA + H+ + icosanoyl-CoA -> pmet_r_2158  (endoplasmic reticulum membrane)
   Genes: ELO2 or ELO3

88. elongase II or III (3-oxodocosanoyl-CoA) (No1) (r_2158No1)
   3.8052e-05 prot_P25358 [cytoplasm] + pmet_r_2158 [endoplasmic reticulum membrane] -> carbon dioxide [endoplasmic reticulum membrane] + coenzyme A [endoplasmic reticulum membrane] + 3-oxodocosanoyl-CoA [endoplasmic reticulum membrane]
   Genes: ELO2

89. B-ketoacyl-CoA reductase (3-hydroxydocosanoyl-CoA) (No1) (r_2165No1)
   H+ [endoplasmic reticulum membrane] + 3-oxodocosanoyl-CoA [endoplasmic reticulum membrane] + NADPH [endoplasmic reticulum membrane] + 2.3641e-06 prot_P38286 [cytoplasm] -> NADP(+) [endoplasmic reticulum membrane] + 3-hydroxydocosanoyl-CoA [endoplasmic reticulum membrane]
   Genes: IFA38

90. B-hydroxyacyl-CoA dehydratase (trans-docos-2-enoyl-CoA) (No1) (r_2172No1)
   3-hydroxydocosanoyl-CoA [endoplasmic reticulum membrane] + 2.9551e-10 prot_P40857 [cytoplasm] -> H2O [endoplasmic reticulum membrane] + trans-docos-2-enoyl-CoA [endoplasmic reticulum membrane]
   Genes: PHS1

91. trans-2-enoyl-CoA reductase (n-C22:0CoA) (No1) (r_2179No1)
   H+ [endoplasmic reticulum membrane] + NADPH [endoplasmic reticulum membrane] + trans-docos-2-enoyl-CoA [endoplasmic reticulum membrane] + 0.0064599 prot_Q99190 [cytoplasm] -> docosanoyl-CoA [endoplasmic reticulum membrane] + NADP(+) [endoplasmic reticulum membrane]
   Genes: TSC13

92. elongase II or III (3-oxotetracosanoyl-CoA) (arm) (arm_r_2159)
   malonyl-CoA + H+ + docosanoyl-CoA -> pmet_r_2159  (endoplasmic reticulum membrane)
   Genes: ELO2 or ELO3

93. elongase II or III (3-oxotetracosanoyl-CoA) (No1) (r_2159No1)
   3.8052e-05 prot_P25358 [cytoplasm] + pmet_r_2159 [endoplasmic reticulum membrane] -> carbon dioxide [endoplasmic reticulum membrane] + coenzyme A [endoplasmic reticulum membrane] + 3-oxotetracosanoyl-CoA [endoplasmic reticulum membrane]
   Genes: ELO2

94. B-ketoacyl-CoA reductase (3-hydroxytetracosanoyl-CoA) (No1) (r_2166No1)
   H+ [endoplasmic reticulum membrane] + 3-oxotetracosanoyl-CoA [endoplasmic reticulum membrane] + NADPH [endoplasmic reticulum membrane] + 2.3641e-06 prot_P38286 [cytoplasm] -> NADP(+) [endoplasmic reticulum membrane] + 3-hydroxytetracosanoyl-CoA [endoplasmic reticulum membrane]
   Genes: IFA38

95. B-hydroxyacyl-CoA dehydratase (trans-tetracos-2-enoyl-CoA) (No1) (r_2173No1)
   3-hydroxytetracosanoyl-CoA [endoplasmic reticulum membrane] + 2.9551e-10 prot_P40857 [cytoplasm] -> H2O [endoplasmic reticulum membrane] + trans-tetracos-2-enoyl-CoA [endoplasmic reticulum membrane]
   Genes: PHS1

96. trans-2-enoyl-CoA reductase (n-C24:0CoA) (No1) (r_2180No1)
   H+ [endoplasmic reticulum membrane] + NADPH [endoplasmic reticulum membrane] + trans-tetracos-2-enoyl-CoA [endoplasmic reticulum membrane] + 0.0064599 prot_Q99190 [cytoplasm] -> tetracosanoyl-CoA [endoplasmic reticulum membrane] + NADP(+) [endoplasmic reticulum membrane]
   Genes: TSC13

97. elongase III (3-oxohexacosanoyl-CoA) (No1) (r_2160No1)
   malonyl-CoA [endoplasmic reticulum membrane] + H+ [endoplasmic reticulum membrane] + tetracosanoyl-CoA [endoplasmic reticulum membrane] + 3.8052e-05 prot_P40319 [cytoplasm] -> carbon dioxide [endoplasmic reticulum membrane] + coenzyme A [endoplasmic reticulum membrane] + 3-oxohexacosanoyl-CoA [endoplasmic reticulum membrane]
   Genes: ELO3

98. B-ketoacyl-CoA reductase ((S)-3-hydroxyhexacosanoyl-CoA) (No1) (r_2167No1)
   H+ [endoplasmic reticulum membrane] + 3-oxohexacosanoyl-CoA [endoplasmic reticulum membrane] + NADPH [endoplasmic reticulum membrane] + 2.3641e-06 prot_P38286 [cytoplasm] -> NADP(+) [endoplasmic reticulum membrane] + (S)-3-hydroxyhexacosanoyl-CoA [endoplasmic reticulum membrane]
   Genes: IFA38

99. B-hydroxyacyl-CoA dehydratase (trans-hexacos-2-enoyl-CoA) (No1) (r_2174No1)
   (S)-3-hydroxyhexacosanoyl-CoA [endoplasmic reticulum membrane] + 2.9551e-10 prot_P40857 [cytoplasm] -> H2O [endoplasmic reticulum membrane] + trans-hexacos-2-enoyl-CoA [endoplasmic reticulum membrane]
   Genes: PHS1

100. trans-2-enoyl-CoA reductase (n-C26:0CoA) (No1) (r_2181No1)
   H+ [endoplasmic reticulum membrane] + NADPH [endoplasmic reticulum membrane] + trans-hexacos-2-enoyl-CoA [endoplasmic reticulum membrane] + 0.0064599 prot_Q99190 [cytoplasm] -> NADP(+) [endoplasmic reticulum membrane] + hexacosanoyl-CoA [endoplasmic reticulum membrane]
   Genes: TSC13

101. B-hydroxyacyl-CoA dehydratase (trans-hexacos-2-enoyl-CoA) (reversible) (No1) (r_2174_REVNo1)
   H2O [endoplasmic reticulum membrane] + trans-hexacos-2-enoyl-CoA [endoplasmic reticulum membrane] + 2.9551e-10 prot_P40857 [cytoplasm] -> (S)-3-hydroxyhexacosanoyl-CoA [endoplasmic reticulum membrane]
   Genes: PHS1

102. B-hydroxyacyl-CoA dehydratase (trans-tetracos-2-enoyl-CoA) (reversible) (No1) (r_2173_REVNo1)
   H2O [endoplasmic reticulum membrane] + trans-tetracos-2-enoyl-CoA [endoplasmic reticulum membrane] + 2.9551e-10 prot_P40857 [cytoplasm] -> 3-hydroxytetracosanoyl-CoA [endoplasmic reticulum membrane]
   Genes: PHS1

103. elongase II or III (3-oxotetracosanoyl-CoA) (No2) (r_2159No2)
   3.8052e-05 prot_P40319 [cytoplasm] + pmet_r_2159 [endoplasmic reticulum membrane] -> carbon dioxide [endoplasmic reticulum membrane] + coenzyme A [endoplasmic reticulum membrane] + 3-oxotetracosanoyl-CoA [endoplasmic reticulum membrane]
   Genes: ELO3

104. B-hydroxyacyl-CoA dehydratase (trans-docos-2-enoyl-CoA) (reversible) (No1) (r_2172_REVNo1)
   H2O [endoplasmic reticulum membrane] + trans-docos-2-enoyl-CoA [endoplasmic reticulum membrane] + 2.9551e-10 prot_P40857 [cytoplasm] -> 3-hydroxydocosanoyl-CoA [endoplasmic reticulum membrane]
   Genes: PHS1

105. elongase II or III (3-oxodocosanoyl-CoA) (No2) (r_2158No2)
   3.8052e-05 prot_P40319 [cytoplasm] + pmet_r_2158 [endoplasmic reticulum membrane] -> carbon dioxide [endoplasmic reticulum membrane] + coenzyme A [endoplasmic reticulum membrane] + 3-oxodocosanoyl-CoA [endoplasmic reticulum membrane]
   Genes: ELO3

106. B-hydroxyacyl-CoA dehydratase (trans-icos-2-enoyl-CoA) (reversible) (No1) (r_2171_REVNo1)
   H2O [endoplasmic reticulum membrane] + trans-icos-2-enoyl-CoA [endoplasmic reticulum membrane] + 2.9551e-10 prot_P40857 [cytoplasm] -> 3-hydroxyicosanoyl-CoA [endoplasmic reticulum membrane]
   Genes: PHS1

107. elongase II or III (3-oxoicosanoyl-CoA) (No2) (r_2157No2)
   pmet_r_2157 [endoplasmic reticulum membrane] + 3.8052e-05 prot_P40319 [cytoplasm] -> carbon dioxide [endoplasmic reticulum membrane] + coenzyme A [endoplasmic reticulum membrane] + 3-oxoicosanoyl-CoA [endoplasmic reticulum membrane]
   Genes: ELO3

108. stearoyl-CoA desaturase (n-C18:0CoA -> n-C18:1CoA), ER membrane (No1) (r_2183No1)
   H+ [endoplasmic reticulum membrane] + stearoyl-CoA [endoplasmic reticulum membrane] + oxygen [endoplasmic reticulum membrane] + NADH [endoplasmic reticulum membrane] + 0.00079365 prot_P21147 [cytoplasm] -> 2 H2O [endoplasmic reticulum membrane] + NAD [endoplasmic reticulum membrane] + oleoyl-CoA [endoplasmic reticulum membrane]
   Genes: OLE1

109. fatty-acid--CoA ligase (octadecenoate), ER membrane (reversible) (arm) (arm_r_2199_REV)
   oleoyl-CoA + AMP + diphosphate -> pmet_r_2199_REV  (endoplasmic reticulum membrane)
   Genes: FAA3 or FAA4 or FAA1

110. fatty-acid--CoA ligase (octadecenoate), ER membrane (reversible) (No1) (r_2199_REVNo1)
   0.00079271 prot_P39002 [cytoplasm] + pmet_r_2199_REV [endoplasmic reticulum membrane] -> coenzyme A [endoplasmic reticulum membrane] + ATP [endoplasmic reticulum membrane] + oleate [endoplasmic reticulum membrane]
   Genes: FAA3

111. fatty-acid--CoA ligase (octadecenoate), ER membrane (arm) (arm_r_2199)
   coenzyme A + ATP + oleate -> pmet_r_2199  (endoplasmic reticulum membrane)
   Genes: FAA3 or FAA4 or FAA1

112. fatty-acid--CoA ligase (octadecenoate), ER membrane (No1) (r_2199No1)
   0.00079271 prot_P39002 [cytoplasm] + pmet_r_2199 [endoplasmic reticulum membrane] -> oleoyl-CoA [endoplasmic reticulum membrane] + AMP [endoplasmic reticulum membrane] + diphosphate [endoplasmic reticulum membrane]
   Genes: FAA3

113. fatty-acid--CoA ligase (octadecenoate), ER membrane (No2) (r_2199No2)
   0.00079271 prot_P47912 [cytoplasm] + pmet_r_2199 [endoplasmic reticulum membrane] -> oleoyl-CoA [endoplasmic reticulum membrane] + AMP [endoplasmic reticulum membrane] + diphosphate [endoplasmic reticulum membrane]
   Genes: FAA4

114. fatty-acid--CoA ligase (octadecenoate), ER membrane (No3) (r_2199No3)
   0.00079271 prot_P30624 [cytoplasm] + pmet_r_2199 [endoplasmic reticulum membrane] -> oleoyl-CoA [endoplasmic reticulum membrane] + AMP [endoplasmic reticulum membrane] + diphosphate [endoplasmic reticulum membrane]
   Genes: FAA1

115. fatty-acid--CoA ligase (octadecenoate), ER membrane (reversible) (No2) (r_2199_REVNo2)
   0.00079271 prot_P47912 [cytoplasm] + pmet_r_2199_REV [endoplasmic reticulum membrane] -> coenzyme A [endoplasmic reticulum membrane] + ATP [endoplasmic reticulum membrane] + oleate [endoplasmic reticulum membrane]
   Genes: FAA4

116. fatty-acid--CoA ligase (octadecenoate), ER membrane (reversible) (No3) (r_2199_REVNo3)
   0.00079271 prot_P30624 [cytoplasm] + pmet_r_2199_REV [endoplasmic reticulum membrane] -> coenzyme A [endoplasmic reticulum membrane] + ATP [endoplasmic reticulum membrane] + oleate [endoplasmic reticulum membrane]
   Genes: FAA1

117. fatty-acid--CoA ligase (octadecanoate), ER membrane (reversible) (arm) (arm_r_2198_REV)
   stearoyl-CoA + AMP + diphosphate -> pmet_r_2198_REV  (endoplasmic reticulum membrane)
   Genes: FAA3 or FAA4 or FAA1

118. fatty-acid--CoA ligase (octadecanoate), ER membrane (reversible) (No1) (r_2198_REVNo1)
   0.00079271 prot_P39002 [cytoplasm] + pmet_r_2198_REV [endoplasmic reticulum membrane] -> coenzyme A [endoplasmic reticulum membrane] + ATP [endoplasmic reticulum membrane] + stearate [endoplasmic reticulum membrane]
   Genes: FAA3

119. fatty-acid--CoA ligase (octadecanoate), ER membrane (arm) (arm_r_2198)
   coenzyme A + ATP + stearate -> pmet_r_2198  (endoplasmic reticulum membrane)
   Genes: FAA3 or FAA4 or FAA1

120. fatty-acid--CoA ligase (octadecanoate), ER membrane (No1) (r_2198No1)
   0.00079271 prot_P39002 [cytoplasm] + pmet_r_2198 [endoplasmic reticulum membrane] -> stearoyl-CoA [endoplasmic reticulum membrane] + AMP [endoplasmic reticulum membrane] + diphosphate [endoplasmic reticulum membrane]
   Genes: FAA3